Phosphatidylethanolamine biosynthesis in Notothenia coriiceps

Class: Phospholipid metabolism. Proteins placed by automatic annotation (unreviewed entries).

Sub-pathway: phosphatidylethanolamine from CDP-diacylglycerol
Step 2 of 2: phosphatidylserine decarboxylase (EC 4.1.1.65). Genes: pisd (A0A6I9PBM3)
  a 1,2-diacyl-sn-glycero-3-phospho-L-serine + H(+) = a 1,2-diacyl-sn-glycero-3-phosphoethanolamine + CO2 [RHEA:20828]

Not placed at a step:
Other members. Genes: LOC104945236 (A0A6I9MXT3), LOC104950017 (A0A6I9NDY0), LOC104950040 (A0A6I9NJV4)
